Organism: Calamus simplicifolius
Source: MapMan bin assignment (PLAZA 5.0)

Core components (11):
CALSI_Maker00008769, CALSI_Maker00030828, CALSI_Maker00035511, CALSI_Maker00036179, CALSI_Maker00014377, CALSI_Maker00000448, CALSI_Maker00043324, CALSI_Maker00040355, CALSI_Maker00028260, CALSI_Maker00006241, CALSI_Maker00023690

Associated factors (24):
CALSI_Maker00001190 CALSI_Maker00001418 CALSI_Maker00001637 CALSI_Maker00006201 CALSI_Maker00008220 CALSI_Maker00008486 CALSI_Maker00009943 CALSI_Maker00010025 CALSI_Maker00017414 CALSI_Maker00017483 CALSI_Maker00021016 CALSI_Maker00024427 CALSI_Maker00025347 CALSI_Maker00027145 CALSI_Maker00027503 CALSI_Maker00029437 CALSI_Maker00036478 CALSI_Maker00039300 CALSI_Maker00039618 CALSI_Maker00041065 CALSI_Maker00042037 CALSI_Maker00042768 CALSI_Maker00043156 CALSI_Maker00044495

MapMan bin: Chromatin organisation > post-translational histone modification > PRC1 bifunctional histone ubiquitination and methylation reader complex
Identifier: 12.3.6
Parent bin: Chromatin organisation > post-translational histone modification
Child terms with annotated genes: Chromatin organisation > post-translational histone modification > PRC1 bifunctional histone ubiquitination and methylation reader complex > core components (11); Chromatin organisation > post-translational histone modification > PRC1 bifunctional histone ubiquitination and methylation reader complex > associated factors (24)
